Organism: Hydrogenothermus marinus. Proteins placed by automatic annotation (unreviewed entries).

Sub-pathway: dimethylallyl diphosphate from (2E)-4-hydroxy-3-methylbutenyl diphosphate
Step 1 of 1: 4-hydroxy-3-methylbut-2-enyl diphosphate reductase (EC 1.17.7.4). Genes: ispH (CLV39_0431, A0A3M0C4A6)
  isopentenyl diphosphate + 2 oxidized [2Fe-2S]-[ferredoxin] + H2O = (2E)-4-hydroxy-3-methylbut-2-enyl diphosphate + 2 reduced [2Fe-2S]-[ferredoxin] + 2 H(+) [RHEA:24488]
  dimethylallyl diphosphate + 2 oxidized [2Fe-2S]-[ferredoxin] + H2O = (2E)-4-hydroxy-3-methylbut-2-enyl diphosphate + 2 reduced [2Fe-2S]-[ferredoxin] + 2 H(+) [RHEA:24825]

Pathway: dimethylallyl diphosphate biosynthesis (isoprenoid biosynthesis) in Hydrogenothermus marinus.
